Pathway: Ascorbate and aldarate metabolism - Nitrospirillum viridazoti
KEGG pathway nao00053
Organism: Nitrospirillum viridazoti (Prokaryotes > Bacteria > Alphaproteobacteria > Nitrospirillum)
Derived from the reference map by orthology, which does not show that the pathway is active here.
Class: Metabolism > Carbohydrate metabolism

## UDP-GlcA/GalA biosynthesis, UDP-Glc => UDP-GlcA => UDP-GalA (module M00999, complete in this genome)
Step 1: UDP-glucose => UDP-glucuronate. UDP-glucose + H2O + 2 NAD+ <=> UDP-glucuronate + 2 NADH + 2 H+ (R00286, EC 1.1.1.22). Catalysed by UDPglucose 6-dehydrogenase: Y958_07325.
Step 2: UDP-glucuronate <=> UDP-D-galacturonate (R01385, EC 5.1.3.6). Catalysed by UDP-glucuronate 4-epimerase: Y958_27755.

## Further reactions
* L-Galactose => L-Galactono-1,4-lactone. L-Galactose + NAD+ <=> L-Galactono-1,4-lactone + NADH + H+ (R07675, EC 1.1.1.122). Catalysed by D-threo-aldose 1-dehydrogenase: Y958_25355, Y958_30845.
* D-Glucuronolactone <=> D-Glucarate. D-Glucuronolactone + NAD+ + 2 H2O <=> D-Glucarate + NADH + H+ (R02957, EC 1.2.1.3). Catalysed by aldehyde dehydrogenase (NAD+): Y958_14670, Y958_15025, Y958_23905, Y958_26435, Y958_27190.
* 2,5-Dioxopentanoate <=> 2-Oxoglutarate. 2,5-Dioxopentanoate + NADP+ + H2O <=> 2-Oxoglutarate + NADPH + H+ (R00264, EC 1.2.1.26, 1.2.1.3). Catalysed by aldehyde dehydrogenase (NAD+): Y958_14670, Y958_15025, Y958_23905, Y958_26435, Y958_27190; 2,5-dioxopentanoate dehydrogenase: Y958_16050.

## Modules complete in this genome
* UDP-GlcA/GalA biosynthesis, UDP-Glc => UDP-GlcA => UDP-GalA (M00999)
